Pathway: Monobactam biosynthesis - Yersinia kristensenii
KEGG pathway yki00261
Organism: Yersinia kristensenii (Prokaryotes > Bacteria > Enterobacteria > Yersinia)
Derived from the reference map by orthology, which does not show that the pathway is active here.
Class: Metabolism > Biosynthesis of other secondary metabolites

Monobactams are beta-lactam antibiotics containing a monocyclic beta-lactam nucleus, which is structurally different from penicillin and cephalosporin core structures with another fused ring. This diagram shows biosynthesis of nocardicin A, a naturally occurring monobactam, via the pentapeptide formed by condensation of L-4-hydroxyphenylglycine (L-pHPG), L-arginine and L-serine. Other naturally occurring monobactams are also shown but the biosynthetic pathway is not yet fully characterized. Sulfazecin and other 3-aminomonobactamic acid derivatives are derived from serine or threonine, and tabtoxinine-beta-lactam is a phytotoxin. Aztreonam, a synthetic monobactam originally isolated as SQ 26,180 from Chromobacterium violaceum, is the first clinically used monobactam.

Reactions
L-4-Hydroxyphenylglycine + L-Arginine + L-Serine => Nocardicin G. 5 ATP + 3 L-4-Hydroxyphenylglycine + L-Arginine + L-Serine + H2O <=> 5 AMP + 5 Diphosphate + Nocardicin G + L-4-Hydroxyphenylglycyl-L-arginine (R10880). Catalysed by MbtH protein: HRD70_01330.
L-Aspartate => 4-Phospho-L-aspartate. ATP + L-Aspartate <=> ADP + 4-Phospho-L-aspartate (R00480, EC 2.7.2.4). Catalysed by aspartate kinase: lysC (HRD70_02560); bifunctional aspartokinase / homoserine dehydrogenase 1: thrA (HRD70_07930); bifunctional aspartokinase / homoserine dehydrogenase 2: HRD70_05075.
Sulfate => Adenylyl sulfate. ATP + Sulfate <=> Diphosphate + Adenylyl sulfate (R00529, EC 2.7.7.4). Catalysed by sulfate adenylyltransferase subunit 1: cysN (HRD70_08705); sulfate adenylyltransferase subunit 2: cysD (HRD70_08700).
Pyruvate + L-Aspartate 4-semialdehyde => (2S,4S)-4-Hydroxy-2,3,4,5-tetrahydrodipicolinate. L-Aspartate 4-semialdehyde + Pyruvate <=> (2S,4S)-4-Hydroxy-2,3,4,5-tetrahydrodipicolinate + H2O (R10147, EC 4.3.3.7). Catalysed by 4-hydroxy-tetrahydrodipicolinate synthase: dapA (HRD70_10400).
(2S,4S)-4-Hydroxy-2,3,4,5-tetrahydrodipicolinate => 2,3,4,5-Tetrahydrodipicolinate. 2,3,4,5-Tetrahydrodipicolinate + NAD+ + H2O <=> (2S,4S)-4-Hydroxy-2,3,4,5-tetrahydrodipicolinate + NADH + H+ (R04198, EC 1.17.1.8). Catalysed by 4-hydroxy-tetrahydrodipicolinate reductase: dapB (HRD70_08035).
(2S,4S)-4-Hydroxy-2,3,4,5-tetrahydrodipicolinate => 2,3,4,5-Tetrahydrodipicolinate. 2,3,4,5-Tetrahydrodipicolinate + NADP+ + H2O <=> (2S,4S)-4-Hydroxy-2,3,4,5-tetrahydrodipicolinate + NADPH + H+ (R04199, EC 1.17.1.8). Catalysed by 4-hydroxy-tetrahydrodipicolinate reductase: dapB.
Tabtoxinine-beta-lactam => N1-Acetyl-tabtoxinine-beta-lactam. Acetyl-CoA + Tabtoxinine-beta-lactam <=> CoA + N1-Acetyl-tabtoxinine-beta-lactam (R10893, EC 2.3.1.-). Catalysed by acetyltransferase: HRD70_02825.

Other genes on the map
asd (HRD70_03510): aspartate-semialdehyde dehydrogenase [K00133; EC 1.2.1.11]
